Hopanoid biosynthesis in Streptomyces silvensis

Class: Secondary metabolite biosynthesis. Proteins placed by automatic annotation (unreviewed entries).

Other members. Genes: AT728_36245 (A0A0W7WV06)
